Pathway: Homologous recombination - Skermania pinensis
KEGG pathway spin03440
Organism: Skermania pinensis (Prokaryotes > Bacteria > Actinomycetota > Skermania)
Projected from a reference pathway through KEGG orthologs, so not all of it need apply to this organism.
Class: Genetic Information Processing > Replication and repair

Homologous recombination (HR) is essential for the accurate repair of DNA double-strand breaks (DSBs), potentially lethal lesions. HR takes place in the late S-G2 phase of the cell cycle and involves the generation of a single-stranded region of DNA, followed by strand invasion, formation of a Holliday junction, DNA synthesis using the intact strand as a template, branch migration and resolution. It is investigated that RecA/Rad51 family proteins play a central role. The breast cancer susceptibility protein Brca2 and the RecQ helicase BLM (Bloom syndrome mutated) are tumor suppressors that maintain genome integrity, at least in part, through HR.

## Genes
* dnaN (KV203_00010): DNA polymerase III subunit beta [K02338; EC 2.7.7.7]
* recF (KV203_00015): DNA replication/repair protein RecF [K03629]
* KV203_01440: DNA polymerase III subunits gamma/tau [K02343; EC 2.7.7.7]
* recR (KV203_01495): recombination mediator RecR [K06187]
* KV203_01870: DNA polymerase III subunit delta' [K02341; EC 2.7.7.7]
* KV203_05705: 3'-5' exonuclease [K02342; EC 2.7.7.7]
* holA (KV203_06035): DNA polymerase III subunit delta [K02340; EC 2.7.7.7]
* recO (KV203_06195): DNA repair protein RecO [K03584]
* KV203_06850: DEDD exonuclease domain-containing protein [K02342; EC 2.7.7.7]
* dnaE (KV203_07170): DNA polymerase III subunit alpha [K02337; EC 2.7.7.7]
* recA (KV203_07370): recombinase RecA [K03553]
* ruvC (KV203_08955): crossover junction endodeoxyribonuclease RuvC [K01159; EC 3.1.21.10]
* ruvA (KV203_08960): Holliday junction branch migration protein RuvA [K03550]
* ruvB (KV203_08965): Holliday junction branch migration DNA helicase RuvB [K03551; EC 5.6.2.4]
* KV203_09305: primosomal protein N' [K04066; EC 5.6.2.4]
* recD (KV203_10575): exodeoxyribonuclease V subunit alpha [K03581; EC 3.1.11.5]
* KV203_10580: UvrD-helicase domain-containing protein [K03582; EC 3.1.11.5]
* recC (KV203_10585): exodeoxyribonuclease V subunit gamma [K03583; EC 3.1.11.5]
* polA (KV203_11410): DNA polymerase I [K02335; EC 2.7.7.7]
* recG (KV203_12315): ATP-dependent DNA helicase RecG [K03655; EC 5.6.2.4]
* KV203_13320: single-stranded DNA-binding protein [K03111]
* KV203_14260: single-stranded DNA-binding protein [K03111]
* KV203_18125: single-stranded DNA-binding protein [K03111]
